MapMan bin: Coenzyme metabolism > molybdenum cofactor biosynthesis > modification > molybdopterin sulfurase (ABA3)
Species: Phyllostachys edulis
Database: MapMan bin assignment (PLAZA 5.0)
Identifier: 7.1.4.1
Parent bin: Coenzyme metabolism > molybdenum cofactor biosynthesis > modification

Genes assigned to this bin (2):
- PH02Gene17442
- PH02Gene34331
